Biotin biosynthesis in Chitinophaga arvensicola

Class: Cofactor biosynthesis. Proteins placed by automatic annotation (unreviewed entries).

Sub-pathway: 7,8-diaminononanoate from 8-amino-7-oxononanoate (SAM route)
Step 1 of 1: adenosylmethionine--8-amino-7-oxononanoate transaminase (EC 2.6.1.62). Genes: bioA (SAMN04488122_2644, A0A1I0RCU1)
  (8S)-8-amino-7-oxononanoate + S-adenosyl-L-methionine = S-adenosyl-4-methylsulfanyl-2-oxobutanoate + (7R,8S)-7,8-diammoniononanoate [RHEA:16861]

Sub-pathway: biotin from 7,8-diaminononanoate
Step 1 of 2: dethiobiotin synthase (EC 6.3.3.3). Genes: bioD (SAMN04488122_3719, A0A1I0S5A2)
  (7R,8S)-7,8-diammoniononanoate + CO2 + ATP = (4R,5S)-dethiobiotin + ADP + phosphate + 3 H(+) [RHEA:15805]
  (7R,8S)-8-amino-7-(carboxyamino)nonanoate + ATP = (4R,5S)-dethiobiotin + ADP + phosphate + H(+) [RHEA:63684]
Step 2 of 2: biotin synthase (EC 2.8.1.6). Genes: bioB (SAMN04488122_5341, A0A1I0SA04)
  (4R,5S)-dethiobiotin + (sulfur carrier)-SH + 2 reduced [2Fe-2S]-[ferredoxin] + 2 S-adenosyl-L-methionine = (sulfur carrier)-H + biotin + 2 5'-deoxyadenosine + 2 L-methionine + 2 oxidized [2Fe-2S]-[ferredoxin] [RHEA:22060]
